Organism: Mycobacterium nebraskense. Proteins placed by automatic annotation (unreviewed entries).

Sub-pathway: alpha-ribazole from 5,6-dimethylbenzimidazole
Step 1 of 2: nicotinate-nucleotide--dimethylbenzimidazole phosphoribosyltransferase (EC 2.4.2.21). Genes: cobT (AWC17_02400, A0A1X1ZNL5)
  5,6-dimethylbenzimidazole + nicotinate beta-D-ribonucleotide = alpha-ribazole 5'-phosphate + nicotinate + H(+) [RHEA:11196]

Pathway: alpha-ribazole biosynthesis (nucleoside biosynthesis) in Mycobacterium nebraskense.
